S-adenosyl-L-methionine biosynthesis in Rubripirellula lacrimiformis

Class: Amino-acid biosynthesis. Proteins placed by automatic annotation (unreviewed entries).

Sub-pathway: S-adenosyl-L-methionine from L-methionine
Step 1 of 1: methionine adenosyltransferase (EC 2.5.1.6). Genes: metK (K227x_00240, A0A517N3E6)
  L-methionine + ATP + H2O = S-adenosyl-L-methionine + phosphate + diphosphate [RHEA:21080]
